Proline degradation in Alloalcanivorax dieselolei B5

Genome GCF_000300005.1 (Gammaproteobacteria); 2 of 2 orthologous groups present.

- AdhE, Succinate-semialdehyde dehydrogenase (COG1012; EC 1.2.1.16): B5T_RS00195 (WP_014992409.1, 480 aa), B5T_RS02590 (WP_014992896.1, 495 aa), B5T_RS04055 (WP_014993191.1, 683 aa), B5T_RS06695 (WP_014993727.1, 476 aa), B5T_RS08010 (WP_014993985.1, 474 aa), B5T_RS08080 (WP_014993999.1, 506 aa), B5T_RS09405 (WP_014994261.1, 523 aa), B5T_RS12255 (WP_014994823.1, 487 aa), B5T_RS14145 (WP_014995199.1, 487 aa), B5T_RS16280 (WP_014995622.1, 486 aa), B5T_RS17345 (WP_014995835.1, 474 aa), B5T_RS18115 (WP_014995991.1, 484 aa), B5T_RS19845 (WP_014996309.1, 481 aa), B5T_RS20430 (WP_014996426.1, 473 aa), B5T_RS21360 (WP_014996611.1, 501 aa), B5T_RS21765 (WP_041717838.1, 501 aa)
  (1) succinate semialdehyde + NADP(+) + H2O = succinate + NADPH + 2 H(+). (2) succinate semialdehyde + NAD(+) + H2O = succinate + NADH + 2 H(+)
- PutA, Proline dehydrogenase (COG0506; EC 1.5.5.2): B5T_RS19620 (WP_167321226.1, 1035 aa)
  L-proline + a quinone = (S)-1-pyrroline-5-carboxylate + a quinol + H(+)
